Ascorbate and aldarate metabolism in Escherichia coli ERR2221222
Subsystem of AGORA2 Escherichia coli ERR2221222, a genome-scale metabolic model of Escherichia coli ERR2221222, version 2.01. It holds 6 reactions and 7 genes.

1. L-ascorbate 6-phosphate lactonase, EC 3.1.1.-
   L-ascorbate-6-phosphate + H2O => 3-keto-L-gulonate-6-phosphate + H+  (cytosol)
   Genes: ERR2221222.contigs.RAST.CDS.2805
   MetaNetX MNXR68413

2. galactarate dehydratase, EC 4.2.1.42
   D-Galactarate => 5-Dehydro-4-deoxy-D-glucarate + H2O  (cytosol)
   Genes: ERR2221222.contigs.RAST.CDS.546 or ERR2221222.contigs.RAST.CDS.3500 or ERR2221222.contigs.RAST.CDS.545 or ERR2221222.contigs.RAST.CDS.544
   MetaNetX MNXR2498

3. 5-dehydro-4-deoxyglucarate aldolase, EC 4.1.2.20
   5-Dehydro-4-deoxy-D-glucarate => 2-Hydroxy-3-oxopropanoate + Pyruvate  (cytosol)
   Genes: ERR2221222.contigs.RAST.CDS.3496
   MetaNetX MNXR2674

4. 2-dehydro-3-deoxyglucarate aldolase (EC 4.1.2.20)
   2-Hydroxy-3-oxopropanoate + Pyruvate <=> 2-Dehydro-3-deoxy-D-glucarate  (cytosol)
   Genes: ERR2221222.contigs.RAST.CDS.3496
   MetaNetX MNXR6097

5. glucarate dehydratase, EC 4.2.1.40
   D-glucarate(2-) => 5-Dehydro-4-deoxy-D-glucarate + H2O  (cytosol)
   Genes: ERR2221222.contigs.RAST.CDS.3598
   MetaNetX MNXR2675

6. D-glucarate hydro-lyase, EC 4.2.1.40
   D-glucarate(2-) => 2-Dehydro-3-deoxy-D-glucarate + H2O  (cytosol)
   Genes: ERR2221222.contigs.RAST.CDS.3598
   MetaNetX MNXR17798